Pentose phosphate pathway in Physcomitrium patens

Class: Carbohydrate degradation. Proteins placed by automatic annotation (unreviewed entries).

Sub-pathway: D-ribose 5-phosphate from D-ribulose 5-phosphate (non-oxidative stage)
Step 1 of 1: ribose-5-phosphate isomerase (EC 5.3.1.6). Genes: LOC112282999 (A9TF97), LOC112272703 (A0A2K1IXK1), LOC112293051 (A0A2K1J7Y1), LOC112293097 (A0A2K1J8G3), LOC112284693 (A0A2K1L6F9)
  aldehydo-D-ribose 5-phosphate = D-ribulose 5-phosphate [RHEA:14657]

Sub-pathway: D-glyceraldehyde 3-phosphate and beta-D-fructose 6-phosphate from D-ribose 5-phosphate and D-xylulose 5-phosphate (non-oxidative stage)
Step 2 of 3: transaldolase (EC 2.2.1.2). Genes: LOC112277892 (A9T3H9)
  D-sedoheptulose 7-phosphate + D-glyceraldehyde 3-phosphate = D-erythrose 4-phosphate + beta-D-fructose 6-phosphate [RHEA:17053]

Sub-pathway: D-ribulose 5-phosphate from D-glucose 6-phosphate (oxidative stage)
Step 1 of 3: glucose-6-phosphate dehydrogenase (NADP(+)) (EC 1.1.1.49); glucose-6-phosphate dehydrogenase [NAD(P)(+)] (EC 1.1.1.363). Genes: LOC112287639 (A9S6D2), LOC112285040 (A9SYA8), LOC112273381 (A9TA54), LOC112275726 (A9TFZ3), LOC112291764 (A9TVU0), LOC112276726 (A0A2K1IG21), LOC112291715 (A0A2K1JHL9), LOC112288964 (A0A2K1JVX0), LOC112279496 (A0A2K1L9E6)
  D-glucose 6-phosphate + NADP(+) = 6-phospho-D-glucono-1,5-lactone + NADPH + H(+) [RHEA:15841]
Step 2 of 3: 6-phosphogluconolactonase (EC 3.1.1.31). Genes: LOC112292866 (A0A2K1L4M1), LOC112276306 (A0A7I4CKG3)
  6-phospho-D-glucono-1,5-lactone + H2O = 6-phospho-D-gluconate + H(+) [RHEA:12556]
Step 3 of 3: phosphogluconate dehydrogenase (NADP(+)-dependent, decarboxylating) (EC 1.1.1.44). Genes: LOC112290604 (A9RZ40), LOC112292009 (A9SCV7), LOC112286472 (A9SWZ7), LOC112289741 (A9U2X9)
  6-phospho-D-gluconate + NADP(+) = D-ribulose 5-phosphate + CO2 + NADPH [RHEA:10116]

Not placed at a step:
Other members. Genes: Pp3c4_24300 (A9SAF8), LOC112292756 (A9TQS8), LOC112276306 (A0A2K1IH55), Pp3c3_12010 (A0A2K1KU54), Pp3c2_17480 (A0A2K1L1Y8)
